Organism: Cryomorphaceae bacterium ECT2AJA-044, genome GCA_017798125.1 (Bacteroidota); 5 of 12 orthologous groups of one pathway present.

- MenH, 2-succinyl-6-hydroxy-2,4-cyclohexadiene-1-carboxylate synthase (COG0596; EC 4.2.99.20): HZ996_00485 (QTN37672.1, 262 aa), HZ996_01220 (QTN37810.1, 254 aa), HZ996_02230 (QTN38005.1, 282 aa), HZ996_04185 (QTN38374.1, 461 aa), HZ996_04305 (QTN38396.1, 272 aa), HZ996_04450 (QTN38425.1, 255 aa), HZ996_05660 (QTN38659.1, 313 aa), HZ996_11690 (QTN39777.1, 232 aa), HZ996_11845 (QTN39806.1, 294 aa)
- FadM, 1,4-dihydroxy-2-naphthoyl-CoA hydrolase (COG0824; EC 3.1.2.28): HZ996_04130 (QTN38364.1, 143 aa), HZ996_09525 (QTN39368.1, 139 aa)
- MqnA, Chorismate dehydratase (COG1427; EC 4.2.1.151): HZ996_11230 (QTN39687.1, 253 aa)
- MtnN, Futalosine hydrolase (COG0775; EC 3.2.2.26): HZ996_00285 (QTN37636.1, 227 aa)
- MqnD, 1,4-dihydroxy-6-naphtoate synthase (COG2107; EC 4.1.-.-): HZ996_00280 (QTN37635.1, 277 aa)
Not found in this genome: MenF (COG1169), MenD (COG1165), MenC (COG1441), MenE/FadK (COG0318), MenB (COG0447), MenA (COG1575), Add (COG1816)

Pathway or system: Menaquinone biosynthesis.
